Photosynthesis > photophosphorylation > photosystem II > assembly > assembly factor (LPA2)
Avicennia marina, MapMan bin assignment (PLAZA 5.0)

Identifier: 1.1.1.3.2
Parent bin: Photosynthesis > photophosphorylation > photosystem II > assembly

Genes assigned to this bin (1):
- MSTRG.27183
